UMP biosynthesis via salvage pathway in Vibrio algicola

Class: Pyrimidine metabolism. Proteins placed by automatic annotation (unreviewed entries).

Sub-pathway: UMP from uridine
Step 1 of 1: uridine/cytidine kinase (EC 2.7.1.48). Genes: udk (GFB47_07235, A0A5Q0TGP7)
  cytidine + ATP = CMP + ADP + H(+) [RHEA:24674]
  uridine + ATP = UMP + ADP + H(+) [RHEA:16825]

Sub-pathway: uracil from uridine (phosphorylase route)
Step 1 of 1: uridine phosphorylase (EC 2.4.2.3); pyrimidine-nucleoside phosphorylase (EC 2.4.2.2). Genes: GFB47_06700 (A0A5Q0TJF1)
  uridine + phosphate = alpha-D-ribose 1-phosphate + uracil [RHEA:24388]

Sub-pathway: UMP from uracil
Step 1 of 1: uracil phosphoribosyltransferase (EC 2.4.2.9). Genes: upp (GFB47_07965, A0A5Q0TF80)
  UMP + diphosphate = 5-phospho-alpha-D-ribose 1-diphosphate + uracil [RHEA:13017]
